# Cell division > plastid division > thylakoid organisation > thylakoid biogenesis factor (ANU10)

Organism: Physcomitrium patens
Source: MapMan bin assignment (MapMan store resource 542)

Genes assigned to this bin (1):
- pp3c17_22050v3.1

Identifier: 13.5.3.7
Parent bin: Cell division > plastid division > thylakoid organisation
